Organism: Malus domestica
Source: MapMan bin assignment (PLAZA 5.0)

Genes assigned to this bin (2):
- MD13G1222900
- MD16G1227200

MapMan bin: Amino acid metabolism > biosynthesis > pyruvate family > pyruvate-derived amino acids > leucine > isopropylmalate isomerase heterodimer > large subunit
Identifier: 4.1.3.2.5.2.1
Parent bin: Amino acid metabolism > biosynthesis > pyruvate family > pyruvate-derived amino acids > leucine > isopropylmalate isomerase heterodimer
